MapMan bin: Protein biosynthesis > mRNA quality control > NMD Nonsense-Mediated Decay > SMG1C protein kinase complex > kinase component SMG1
Species: Ceratophyllum demersum
Database: MapMan bin assignment (PLAZA 5.0)
Identifier: 17.3.2.2.1
Parent bin: Protein biosynthesis > mRNA quality control > NMD Nonsense-Mediated Decay > SMG1C protein kinase complex

Genes assigned to this bin (1):
- CDE02G3219
